A KEGG organism pathway
Organism: Paraburkholderia bonniea (Prokaryotes > Bacteria > Betaproteobacteria > Paraburkholderia)
Derived from the reference map by orthology, which does not show that the pathway is active here.

[Reaction sequence 1]
Step 1: D-Glucose 1-phosphate => dTDP-glucose. dTTP + D-Glucose 1-phosphate <=> Diphosphate + dTDP-glucose (R02328, EC 2.7.7.24). Catalysed by glucose-1-phosphate thymidylyltransferase: rfbA (QS306_10795).
Step 2: dTDP-glucose => dTDP-4-oxo-6-deoxy-D-glucose. dTDP-glucose <=> dTDP-4-oxo-6-deoxy-D-glucose + H2O (R06513, EC 4.2.1.46). Catalysed by dTDP-glucose 4,6-dehydratase: rfbB (QS306_10800).
Step 3: dTDP-4-oxo-6-deoxy-D-glucose <=> dTDP-4-dehydro-beta-L-rhamnose (R06514, EC 5.1.3.13). Catalysed by dTDP-4-dehydrorhamnose 3,5-epimerase: rfbC (QS306_10790).
Step 4: dTDP-4-dehydro-beta-L-rhamnose => dTDP-L-rhamnose. dTDP-L-rhamnose + NADP+ <=> dTDP-4-dehydro-beta-L-rhamnose + NADPH + H+ (R02777, EC 1.1.1.133). Catalysed by dTDP-4-dehydrorhamnose reductase: QS306_05630, rfbD (QS306_10785).

[Further reactions]
* UDP-glucose => UDP-glucuronate. UDP-glucose + H2O + 2 NAD+ <=> UDP-glucuronate + 2 NADH + 2 H+ (R00286, EC 1.1.1.22). Catalysed by UDPglucose 6-dehydrogenase: QS306_04930.
* CDP-4-dehydro-6-deoxy-D-glucose => CDP-4-dehydro-3,6-dideoxy-D-glucose. CDP-4-dehydro-3,6-dideoxy-D-glucose + NAD+ + H2O <=> CDP-4-dehydro-6-deoxy-D-glucose + NADH + H+ (R03391, EC 1.17.1.1). Catalysed by CDP-4-dehydro-6-deoxyglucose reductase, E3: QS306_04315.
* CDP-4-dehydro-6-deoxy-D-glucose => CDP-4-dehydro-3,6-dideoxy-D-glucose. CDP-4-dehydro-3,6-dideoxy-D-glucose + NADP+ + H2O <=> CDP-4-dehydro-6-deoxy-D-glucose + NADPH + H+ (R03392, EC 1.17.1.1). Catalysed by CDP-4-dehydro-6-deoxyglucose reductase, E3: QS306_04315.
* D-Mannose 1-phosphate <=> GDP-mannose. GTP + D-Mannose 1-phosphate <=> Diphosphate + GDP-mannose (R00885, EC 2.7.7.13). Catalysed by mannose-1-phosphate guanylyltransferase / mannose-6-phosphate isomerase: QS306_03830.
* D-Glucose 1-phosphate <=> UDP-glucose. UTP + D-Glucose 1-phosphate <=> Diphosphate + UDP-glucose (R00289, EC 2.7.7.9). Catalysed by UTP--glucose-1-phosphate uridylyltransferase: galU (QS306_06880).
* N-Acetyl-alpha-D-glucosamine 1-phosphate => UDP-N-acetyl-alpha-D-glucosamine. UTP + N-Acetyl-alpha-D-glucosamine 1-phosphate <=> Diphosphate + UDP-N-acetyl-alpha-D-glucosamine (R00416, EC 2.7.7.23). Catalysed by bifunctional UDP-N-acetylglucosamine pyrophosphorylase / glucosamine-1-phosphate N-acetyltransferase: glmU (QS306_02130).

[Other genes on the map]
* galE (QS306_10720): UDP-glucose 4-epimerase GalE [K01784; EC 5.1.3.2]
* QS306_10770: NAD-dependent epimerase/dehydratase family protein [K01784; EC 5.1.3.2]

This pathway is O-Antigen nucleotide sugar biosynthesis - Paraburkholderia bonniea.
KEGG pathway pbon00541
Class: Metabolism > Glycan biosynthesis and metabolism

[Modules complete in this genome]
* CMP-KDO biosynthesis, ribulose-5P => CMP-KDO (M00063)
* ADP-LDmanHep biosynthesis, sedoheptulose-7P => ADP-LDmanHep (M00064)
* dTDP-L-Rha biosynthesis, Glc-1P => dTDP-L-Rha (M00793)
